Beta-alanine biosynthesis I

Organism: Nymphaea colorata
Source: Plant Reactome R-NCO-1119567; GO: beta-alanine biosynthetic process (GO:0019483)

Inferred computationally, by protein orthology, from the curated rice pathway; names of forms and residue numbers follow that pathway's proteins.

Parent pathway: Amino acid biosynthesis

Steps, following the curated links (steps without a link are placed after those that make their inputs):

Reaction 1: Conversion of spermidine to spermine
SPM + H2O2 + 3-aminopropionaldehyde -> O2 + SPN + H2O
Compartment: cytosol
Enzyme or catalyst: NC1G0132850 [plasma membrane], spermine oxidase activity (EC 1.5.3.16)
Where:
  SPM = spermidine(3+)
  3-aminopropionaldehyde = 3-aminopropanal
  SPN = spermine(4+)

Reaction 2: Conversion of spermine to spermidine
SPN + O2 + H2O -> SPM + H2O2 + 3-aminopropionaldehyde
Compartment: cytosol
Enzyme or catalyst: NC1G0260310 [plasma membrane], spermine oxidase activity (EC 1.5.3.16)

Reaction 3: Conversion of spermidine to 1,3-diaminopropane
H2O + hydrogen acceptor + SPM -> hydrogen donor + 4-aminobutanal + 1,3-diaminopropane
Compartment: cytosol
Enzyme or catalyst: NC1G0260310 [plasma membrane], obsolete spermidine oxidase (propane-1,3-diamine-forming) activity (EC 1.5.3.14)
Where:
  1,3-diaminopropane = trimethylenediamine
Followed by: step 4

Reaction 4: Conversion of 1,3-diaminopropane to 3-aminopropionaldehyde
1,3-diaminopropane + H2O + O2 -> 3-aminopropionaldehyde + NH3 + H2O2
Compartment: cytosol
Enzyme or catalyst: NC3G0205210, primary methylamine oxidase activity (EC 1.4.3.21)
Followed by: step 5

Reaction 5: Conversion of 3-aminopropionaldehyde to beta-alanine
3-aminopropionaldehyde + NAD(P)+ + H2O -> b-Ala + NAD(P)H
Compartment: cytosol
Enzyme or catalyst: NC8G0212880, aldehyde dehydrogenase (NAD+) activity (EC 1.2.1.3)
Where:
  NAD(P)+ = any of NAD+, NADP+
  b-Ala = beta-alanine zwitterion
  NAD(P)H = any of NADH, NADPH
Leads on, in another pathway, to: Beta-alanine methylation (in Beta-alanine betaine biosynthesis); Beta-alanine betaine biosynthesis

Genes (4): NC1G0132850, NC1G0260310, NC3G0205210, NC8G0212880